# Carbapenem biosynthesis - Bacillus megaterium NBRC 15308 = ATCC 14581
KEGG pathway bmeg00332
Organism: Bacillus megaterium NBRC 15308 = ATCC 14581 (Prokaryotes > Bacteria > Bacilli > Priestia)
Projected from a reference pathway through KEGG orthologs, so not all of it need apply to this organism.
Class: Metabolism > Biosynthesis of other secondary metabolites

[Reactions]
  L-Glutamate => L-Glutamyl 5-phosphate. ATP + L-Glutamate <=> ADP + L-Glutamyl 5-phosphate (R00239, EC 2.7.2.11). Catalysed by glutamate 5-kinase: proB (BG04_2232), proB (BG04_4659).
  L-Glutamyl 5-phosphate => L-Glutamate 5-semialdehyde. L-Glutamate 5-semialdehyde + Orthophosphate + NADP+ <=> L-Glutamyl 5-phosphate + NADPH + H+ (R03313, EC 1.2.1.41). Catalysed by glutamate-5-semialdehyde dehydrogenase: proA (BG04_2231), proA (BG04_4660).
